Multi-process regulation > circadian clock system > morning element regulation > activation factor (LWD)
Magnolia biondii, MapMan bin assignment (PLAZA 5.0)

Identifier: 27.1.5.1
Parent bin: Multi-process regulation > circadian clock system > morning element regulation

Genes assigned to this bin (1):
- MBI11_g40921_MAGBIO
